# CDC42BPA
Organism: Homo sapiens
Modification: phosphorylation
Evidence: text mining, prediction, high-throughput screens or automatic expansion of pathway diagrams; not curated as such by hand; the effect may be indirect
Protein name: Serine/threonine-protein kinase MRCK alpha

Proteins and sites reported downstream:
ARHGEF2: Ser885 [KEA; PMID 17570479]
CDC25B: Ser353 [KEA; PMID 17570479]
CIITA: Ser1050 [KEA; PMID 17570479]
IL1R1: Thr556 [KEA; PMID 17570479]
SRRM2: Ser778 [KEA; PMID 17570479]